Organism: Lupinus albus
Source: MapMan bin assignment (PLAZA 5.0)

Genes assigned to this bin (3):
- Lalb_Chr05g0211101
- Lalb_Chr10g0091621
- Lalb_Chr16g0376451

MapMan bin: Chromatin organisation > DNA methylation > RNA-directed DNA methylation (RdDM) pathway > DNA methylation accessory complex (DDR) > component RDM1
Identifier: 12.5.1.14.3
Parent bin: Chromatin organisation > DNA methylation > RNA-directed DNA methylation (RdDM) pathway > DNA methylation accessory complex (DDR)
